Vitamin B6 metabolism in Mycobacterium paraffinicum
Subsystem of 53378.3 (emmamglass/ProbioticsAndWomensHealth), a genome-scale metabolic model of Mycobacterium paraffinicum. It holds 9 reactions and 11 genes.
The model file names no subsystems; reactions are grouped by the subsystem or pathway that their identifiers have in BiGG, VMH, KEGG or MetaCyc, so a group may be only a fragment of its pathway.
Gene identifiers with a prefix, such as rhj:HZY79_12550, appear to be sequence matches in KEGG and can belong to other species.

- 4-(Phosphonooxy)-threonine + NAD <-> 2-Amino-3-oxo-4-phosphonooxybutyrate + NADH + H+ in the cytosol. NAD-dependent threonine 4-phosphate dehydrogenase (EC 1.1.1.262), encoded by rhj:HZY79_12550.
- H+ + 2-Amino-3-oxo-4-phosphonooxybutyrate -> 3-Amino-2-oxopropyl phosphate + CO2 in the cytosol. rxn05116, encoded by rhj:HZY79_12550.
- Pyridoxol + NADP <-> Pyridoxal + NADPH + H+ in the cytosol. PYRIDOXINE-4-DEHYDROGENASE-RXN (EC 1.1.1.65), encoded by rru:Rru_A1059 or mmal:CKJ54_21345 or mit:OCO_33320 or shy:SHJG_0854 or mfj:MFLOJ_19870 or bur:Bcep18194_B1236 or bur:Bcep18194_B2855.
- 4-(Phosphonooxy)-threonine + 2-Oxoglutarate <-> 2-Oxo-3-hydroxy-4-phosphobutanoate + L-Glutamate in the cytosol. O-Phospho-4-hydroxy-L-threonine:2-oxoglutarate aminotransferase (EC 2.6.1.52), encoded by mfj:MFLOJ_44570.
- H2O + 4-(Phosphonooxy)-threonine -> 4-Hydroxy-L-threonine + Phosphate in the cytosol. O-Phospho-4-hydroxy-L-threonine phospho-lyase (adding water) (EC 4.2.3.1), encoded by mmal:CKJ54_06605.
- Pyridoxine phosphate + O2 -> Pyridoxal phosphate + H2O2 in the cytosol. 1.4.3.5 (Plastidal), encoded by mavi:RC58_15030.
- Pyridoxamine phosphate + H2O + O2 -> NH3 + Pyridoxal phosphate + H2O2 in the cytosol. 1.4.3.5 (Plastidal), encoded by mavi:RC58_15030.
- O2 + Pyridoxol -> H2O2 + Pyridoxal in the cytosol. Pyridoxine:oxygen oxidoreductase (deaminating) (EC 1.1.3.12, 1.4.3.5), encoded by mavi:RC58_15030.
- PM + H2O + O2 -> NH3 + H2O2 + Pyridoxal in the cytosol. Pyridoxamine:oxygen oxidoreductase (deaminating) (EC 1.4.3.5), encoded by mavi:RC58_15030.

Genes: rhj:HZY79_12550, rru:Rru_A1059, mmal:CKJ54_21345, mit:OCO_33320, shy:SHJG_0854, mfj:MFLOJ_19870, bur:Bcep18194_B1236, bur:Bcep18194_B2855, mfj:MFLOJ_44570, mmal:CKJ54_06605, mavi:RC58_15030